DNA damage response > nonhomologous end-joining (NHEJ) repair > LIG4-XRCC4 ligase complex > DNA ligase component LIG4
Setaria italica, MapMan bin assignment (PLAZA 5.0)

Identifier: 14.4.3.1
Parent bin: DNA damage response > nonhomologous end-joining (NHEJ) repair > LIG4-XRCC4 ligase complex

Genes assigned to this bin (1):
- Seita.7G229000
